Pathway: Tyrosine metabolism - Macrococcus sp. IME1552
KEGG pathway macr00350
Organism: Macrococcus sp. IME1552 (Prokaryotes > Bacteria > Bacilli > Macrococcus)
Derived from the reference map by orthology, which does not show that the pathway is active here.
Class: Metabolism > Amino acid metabolism

Reactions
- L-Tyrosine <=> 3-(4-Hydroxyphenyl)pyruvate. L-Tyrosine + 2-Oxoglutarate <=> 3-(4-Hydroxyphenyl)pyruvate + L-Glutamate (R00734, EC 2.6.1.1, 2.6.1.9). Catalysed by aspartate aminotransferase: BHM04_03595; histidinol-phosphate aminotransferase: BHM04_07190.
- Succinate semialdehyde => Succinate. Succinate semialdehyde + NAD+ + H2O <=> Succinate + NADH + H+ (R00713, EC 1.2.1.16). Catalysed by succinate-semialdehyde dehydrogenase / glutarate-semialdehyde dehydrogenase: gabD (BHM04_09465).
- Succinate semialdehyde => Succinate. Succinate semialdehyde + NADP+ + H2O <=> Succinate + NADPH + H+ (R00714, EC 1.2.1.16, 1.2.1.79). Catalysed by succinate-semialdehyde dehydrogenase / glutarate-semialdehyde dehydrogenase: gabD.
- 3,4-Dihydroxyphenylethyleneglycol <=> 3,4-Dihydroxymandelaldehyde. 3,4-Dihydroxyphenylethyleneglycol + NAD+ <=> 3,4-Dihydroxymandelaldehyde + NADH + H+ (R04880, EC 1.1.1.1). Catalysed by S-(hydroxymethyl)glutathione dehydrogenase / alcohol dehydrogenase: BHM04_10210; alcohol dehydrogenase, propanol-preferring: BHM04_07700.
